Organism: Minwuia thermotolerans. Proteins placed by automatic annotation (unreviewed entries).

Sub-pathway: dUMP from dCTP (dUTP route)
Step 2 of 2: dUTP diphosphatase (EC 3.6.1.23). Genes: dut (CVT23_14210, A0A2M9G023)
  dUTP + H2O = dUMP + diphosphate + H(+) [RHEA:10248]

Pathway: dUMP biosynthesis (pyrimidine metabolism) in Minwuia thermotolerans.
